A KEGG organism pathway
Organism: Acinetobacter lwoffii (Prokaryotes > Bacteria > other Gammaproteobacteria > Acinetobacter)
Derived from the reference map by orthology, which does not show that the pathway is active here.

Reaction sequence 1
1) Malonyl-[acyl-carrier protein] => Malonyl-[acp] methyl ester. S-Adenosyl-L-methionine + Malonyl-[acyl-carrier protein] <=> S-Adenosyl-L-homocysteine + Malonyl-[acp] methyl ester (R09543, EC 2.1.1.197). Catalysed by malonyl-CoA O-methyltransferase: bioC (FOB21_00320).
2) Malonyl-[acp] methyl ester => 3-Ketoglutaryl-[acp] methyl ester. Malonyl-[acp] methyl ester + Malonyl-[acyl-carrier protein] <=> 3-Ketoglutaryl-[acp] methyl ester + CO2 + Acyl-carrier protein (R10115, EC 2.3.1.41). Catalysed by 3-oxoacyl-[acyl-carrier-protein] synthase I: FOB21_13310.
3) 3-Ketoglutaryl-[acp] methyl ester => 3-Hydroxyglutaryl-[acp] methyl ester. 3-Ketoglutaryl-[acp] methyl ester + NADPH + H+ <=> 3-Hydroxyglutaryl-[acp] methyl ester + NADP+ (R10116, EC 1.1.1.100). Catalysed by 3-oxoacyl-[acyl-carrier protein] reductase: fabG (FOB21_13265), FOB21_14610, FOB21_02920.
4) 3-Hydroxyglutaryl-[acp] methyl ester => Enoylglutaryl-[acp] methyl ester. 3-Hydroxyglutaryl-[acp] methyl ester <=> Enoylglutaryl-[acp] methyl ester + H2O (R10117, EC 4.2.1.59). Catalysed by 3-hydroxyacyl-[acyl-carrier-protein] dehydratase: fabZ (FOB21_16600).
5) Enoylglutaryl-[acp] methyl ester => Glutaryl-[acp] methyl ester. Enoylglutaryl-[acp] methyl ester + NADPH + H+ <=> Glutaryl-[acp] methyl ester + NADP+ (R10118, EC 1.3.1.10). Catalysed by enoyl-[acyl-carrier protein] reductase I: FOB21_12250.
6) Glutaryl-[acp] methyl ester => 3-Ketopimeloyl-[acp] methyl ester. Glutaryl-[acp] methyl ester + Malonyl-[acyl-carrier protein] <=> 3-Ketopimeloyl-[acp] methyl ester + CO2 + Acyl-carrier protein (R10119, EC 2.3.1.41). Catalysed by 3-oxoacyl-[acyl-carrier-protein] synthase I: FOB21_13310.
7) 3-Ketopimeloyl-[acp] methyl ester => 3-Hydroxypimeloyl-[acp] methyl ester. 3-Ketopimeloyl-[acp] methyl ester + NADPH + H+ <=> 3-Hydroxypimeloyl-[acp] methyl ester + NADP+ (R10120, EC 1.1.1.100). Catalysed by 3-oxoacyl-[acyl-carrier protein] reductase: fabG, FOB21_14610, FOB21_02920.
8) 3-Hydroxypimeloyl-[acp] methyl ester => Enoylpimeloyl-[acp] methyl ester. 3-Hydroxypimeloyl-[acp] methyl ester <=> Enoylpimeloyl-[acp] methyl ester + H2O (R10121, EC 4.2.1.59). Catalysed by 3-hydroxyacyl-[acyl-carrier-protein] dehydratase: fabZ.
9) Enoylpimeloyl-[acp] methyl ester => Pimeloyl-[acyl-carrier protein] methyl ester. Enoylpimeloyl-[acp] methyl ester + NADPH + H+ <=> Pimeloyl-[acyl-carrier protein] methyl ester + NADP+ (R10122, EC 1.3.1.10). Catalysed by enoyl-[acyl-carrier protein] reductase I: FOB21_12250.
10) Pimeloyl-[acyl-carrier protein] methyl ester => Pimeloyl-[acyl-carrier protein]. Pimeloyl-[acyl-carrier protein] methyl ester + H2O <=> Pimeloyl-[acyl-carrier protein] + Methanol (R09725, EC 3.1.1.85). Catalysed by pimeloyl-[acyl-carrier protein] methyl ester esterase: FOB21_00305.

Reaction sequence 2
1) Pimeloyl-[acyl-carrier protein] => 8-Amino-7-oxononanoate. Pimeloyl-[acyl-carrier protein] + L-Alanine <=> 8-Amino-7-oxononanoate + Acyl-carrier protein + CO2 (R10124, EC 2.3.1.47). Catalysed by 8-amino-7-oxononanoate synthase: FOB21_00315.
2) New starting compound: Pimeloyl-CoA => 8-Amino-7-oxononanoate. Pimeloyl-CoA + L-Alanine <=> 8-Amino-7-oxononanoate + CoA + CO2 (R03210, EC 2.3.1.47). Catalysed by 8-amino-7-oxononanoate synthase: FOB21_00315.
3) 8-Amino-7-oxononanoate => 7,8-Diaminononanoate. S-Adenosyl-L-methionine + 8-Amino-7-oxononanoate <=> S-Adenosyl-4-methylthio-2-oxobutanoate + 7,8-Diaminononanoate (R03231, EC 2.6.1.62). Catalysed by adenosylmethionine---8-amino-7-oxononanoate aminotransferase: bioA (FOB21_00310).
4) 7,8-Diaminononanoate => Dethiobiotin. ATP + 7,8-Diaminononanoate + CO2 <=> ADP + Orthophosphate + Dethiobiotin (R03182, EC 6.3.3.3). Catalysed by dethiobiotin synthetase: bioD (FOB21_00325).
5) Dethiobiotin => Biotin. Dethiobiotin + Sulfur donor + 2 S-Adenosyl-L-methionine + 2 e- + 2 H+ <=> Biotin + 2 L-Methionine + 2 5'-Deoxyadenosine (R01078, EC 2.8.1.6). Catalysed by biotin synthase: bioB (FOB21_00300), bioB (FOB21_03355).

Further reactions
* 8-Amino-7-(carboxyamino)nonanoate => Dethiobiotin. 8-Amino-7-(carboxyamino)nonanoate + ATP <=> Dethiobiotin + ADP + Orthophosphate (R12934, EC 6.3.3.3). Catalysed by dethiobiotin synthetase: bioD.
* Biotin => Biotinyl-5'-AMP. ATP + Biotin <=> Diphosphate + Biotinyl-5'-AMP (R01074, EC 6.3.4.15). Catalysed by BirA family transcriptional regulator, biotin operon repressor / biotin---[acetyl-CoA-carboxylase] ligase: FOB21_13115.
* Biotinyl-5'-AMP => Holo-[carboxylase]. Biotinyl-5'-AMP + Apo-[carboxylase] <=> AMP + Holo-[carboxylase] (R05145, EC 6.3.4.15). Catalysed by BirA family transcriptional regulator, biotin operon repressor / biotin---[acetyl-CoA-carboxylase] ligase: FOB21_13115.

Name of this pathway: Biotin metabolism - Acinetobacter lwoffii
KEGG pathway alw00780
Class: Metabolism > Metabolism of cofactors and vitamins

Modules complete in this genome
* Biotin biosynthesis, pimeloyl-ACP/CoA => biotin (M00123)
* Pimeloyl-ACP biosynthesis, BioC-BioH pathway, malonyl-ACP => pimeloyl-ACP (M00572)
